Organism: Methylomonas denitrificans. Proteins placed by automatic annotation (unreviewed entries).

Sub-pathway: phenylpyruvate from prephenate
Step 1 of 1: prephenate dehydratase (EC 4.2.1.51); chorismate mutase (EC 5.4.99.5). Genes: JT25_021215 (A0A140E6E9)
  prephenate + H(+) = 3-phenylpyruvate + CO2 + H2O [RHEA:21648]
  chorismate = prephenate [RHEA:13897]

Pathway: L-phenylalanine biosynthesis (amino-acid biosynthesis) in Methylomonas denitrificans.
